A KEGG organism pathway
Organism: Acinetobacter pittii (Prokaryotes > Bacteria > other Gammaproteobacteria > Acinetobacter)
Projected from a reference pathway through KEGG orthologs, so not all of it need apply to this organism.

Reaction sequence 1:
1. Catechol => cis,cis-Muconate. Catechol + Oxygen <=> cis,cis-Muconate (R00817, EC 1.13.11.1). Catalysed by catechol 1,2-dioxygenase: catA (BDGL_001325).
2. cis,cis-Muconate <=> (S)-5-Oxo-2,5-dihydrofuran-2-acetate (R06989, EC 5.5.1.1). Catalysed by muconate cycloisomerase: catB (BDGL_001323).
3. (S)-5-Oxo-2,5-dihydrofuran-2-acetate <=> 2-Oxo-2,3-dihydrofuran-5-acetate (R06990, EC 5.3.3.4). Catalysed by muconolactone D-isomerase: catC (BDGL_001324).
4. 2-Oxo-2,3-dihydrofuran-5-acetate => 3-Oxoadipate. 2-Oxo-2,3-dihydrofuran-5-acetate + H2O <=> 3-Oxoadipate (R02991, EC 3.1.1.24). Catalysed by 3-oxoadipate enol-lactonase: catD (BDGL_001329), pcaD (BDGL_001367).

Reaction sequence 2:
1. Benzene => Phenol. Benzene + Oxygen + NADH + H+ <=> Phenol + NAD+ + H2O (R10042, EC 1.14.13.244). Catalysed by phenol/toluene 2-monooxygenase (NADH) P3/A3: mphN (BDGL_000472); phenol/toluene 2-monooxygenase (NADH) P1/A1: mphL (BDGL_000474); phenol/toluene 2-monooxygenase (NADH) P2/A2: mphM (BDGL_000473); phenol/toluene 2-monooxygenase (NADH) P4/A4: mphO (BDGL_000471); phenol/toluene 2-monooxygenase (NADH) P5/A5: mphP (BDGL_000470); phenol/toluene 2-monooxygenase (NADH) P0/A0: mphK (BDGL_000476).
2. Phenol => Catechol. Phenol + Oxygen + NADH + H+ <=> Catechol + NAD+ + H2O (R10043, EC 1.14.13.244). Catalysed by phenol/toluene 2-monooxygenase (NADH) P3/A3: mphN; phenol/toluene 2-monooxygenase (NADH) P1/A1: mphL; phenol/toluene 2-monooxygenase (NADH) P2/A2: mphM; phenol/toluene 2-monooxygenase (NADH) P4/A4: mphO; phenol/toluene 2-monooxygenase (NADH) P5/A5: mphP; phenol/toluene 2-monooxygenase (NADH) P0/A0: mphK.

Further reactions:
  Cyclohexane-1-carboxylate => trans-4-Hydroxycyclohexanecarboxylate. Cyclohexane-1-carboxylate + 2 Reduced ferredoxin + Oxygen + 2 H+ <=> trans-4-Hydroxycyclohexanecarboxylate + 2 Oxidized ferredoxin + H2O (R13327, EC 1.14.15.40). Catalysed by 3-phenylpropionate/trans-cinnamate dioxygenase ferredoxin reductase component: thcD (BDGL_000228); ferredoxin, 2Fe-2S: fdx (BDGL_000997).
  3-Oxoadipate => 3-Oxoadipyl-CoA. Succinyl-CoA + 3-Oxoadipate <=> Succinate + 3-Oxoadipyl-CoA (R02990, EC 2.8.3.6). Catalysed by 3-oxoadipate CoA-transferase, alpha subunit: dcaI (BDGL_000738), catI (BDGL_001326), pcaI (BDGL_001371); 3-oxoadipate CoA-transferase, beta subunit: dcaJ (BDGL_000739), catJ (BDGL_001327), pcaJ (BDGL_001370).
  3-Oxoadipyl-CoA => Succinyl-CoA + Acetyl-CoA. Succinyl-CoA + Acetyl-CoA <=> CoA + 3-Oxoadipyl-CoA (R00829, EC 2.3.1.16, 2.3.1.174). Catalysed by acetyl-CoA acyltransferase: fadA (BDGL_003211); 3-oxoadipyl-CoA thiolase: catF (BDGL_001328), paaJ (BDGL_000691), pcaF (BDGL_001369).
  3,4-Dihydroxybenzoate => 3-Carboxy-cis,cis-muconate. 3,4-Dihydroxybenzoate + Oxygen <=> 3-Carboxy-cis,cis-muconate (R01631, EC 1.13.11.3). Catalysed by protocatechuate 3,4-dioxygenase, alpha subunit: pcaG (BDGL_001363); protocatechuate 3,4-dioxygenase, beta subunit: pcaH (BDGL_001364).
  3-Carboxy-cis,cis-muconate => 2-Carboxy-2,5-dihydro-5-oxofuran-2-acetate. 2-Carboxy-2,5-dihydro-5-oxofuran-2-acetate <=> 3-Carboxy-cis,cis-muconate (R03307, EC 5.5.1.2). Catalysed by 3-carboxy-cis,cis-muconate cycloisomerase: pcaB (BDGL_001368).
  2-Carboxy-2,5-dihydro-5-oxofuran-2-acetate <=> 2-Oxo-2,3-dihydrofuran-5-acetate. 2-Carboxy-2,5-dihydro-5-oxofuran-2-acetate <=> 2-Oxo-2,3-dihydrofuran-5-acetate + CO2 (R03470, EC 4.1.1.44). Catalysed by 4-carboxymuconolactone decarboxylase: pcaC (BDGL_001825), pcaC (BDGL_000711), pcaC (BDGL_001365).
  4-Hydroxybenzoate <=> 3,4-Dihydroxybenzoate. 4-Hydroxybenzoate + Oxygen + NADPH + H+ <=> 3,4-Dihydroxybenzoate + NADP+ + H2O (R01298, EC 1.14.13.2). Catalysed by p-hydroxybenzoate 3-monooxygenase: pobA (BDGL_000715).
  3-Hydroxypimeloyl-CoA => 3-Oxopimeloyl-CoA. 3-Hydroxypimeloyl-CoA + NAD+ <=> 3-Oxopimeloyl-CoA + NADH + H+ (R05305, EC 1.1.1.35). Catalysed by 3-hydroxyacyl-CoA dehydrogenase / enoyl-CoA hydratase / 3-hydroxybutyryl-CoA epimerase: fadJ (BDGL_002315); 3-hydroxyacyl-CoA dehydrogenase / enoyl-CoA hydratase / 3-hydroxybutyryl-CoA epimerase / enoyl-CoA isomerase: fadB (BDGL_003212).
  3-Oxopimeloyl-CoA => Glutaryl-CoA. 3-Oxopimeloyl-CoA + CoA <=> Glutaryl-CoA + Acetyl-CoA (R05586, EC 2.3.1.16). Catalysed by acetyl-CoA acyltransferase: fadA.
  Glutaryl-CoA => Crotonoyl-CoA. Glutaryl-CoA + Electron-transferring flavoprotein <=> Crotonoyl-CoA + Reduced electron-transferring flavoprotein + CO2 (R02488, EC 1.3.8.6). Catalysed by glutaryl-CoA dehydrogenase: gcdH (BDGL_003567).
  Crotonoyl-CoA => (S)-3-Hydroxybutanoyl-CoA. (S)-3-Hydroxybutanoyl-CoA <=> Crotonoyl-CoA + H2O (R03026, EC 4.2.1.17). Catalysed by enoyl-CoA hydratase: paaF (BDGL_000688), fadB1 (BDGL_003033), dcaE (BDGL_000735); 3-hydroxyacyl-CoA dehydrogenase / enoyl-CoA hydratase / 3-hydroxybutyryl-CoA epimerase: fadJ; 3-hydroxyacyl-CoA dehydrogenase / enoyl-CoA hydratase / 3-hydroxybutyryl-CoA epimerase / enoyl-CoA isomerase: fadB.
  (S)-3-Hydroxybutanoyl-CoA => Acetoacetyl-CoA. (S)-3-Hydroxybutanoyl-CoA + NADP+ <=> Acetoacetyl-CoA + NADPH + H+ (R01976, EC 1.1.1.157). Catalysed by 3-hydroxybutyryl-CoA dehydrogenase: paaH (BDGL_000690), dcaH (BDGL_000733).
  Acetoacetyl-CoA => Acetyl-CoA. 2 Acetyl-CoA <=> CoA + Acetoacetyl-CoA (R00238, EC 2.3.1.16, 2.3.1.9). Catalysed by acetyl-CoA C-acetyltransferase: thlA (BDGL_002304), fadA (BDGL_002313), thlA (BDGL_001094), fadI (BDGL_001535); acetyl-CoA acyltransferase: fadA.
  Benzoate => (1R,6S)-1,6-Dihydroxycyclohexa-2,4-diene-1-carboxylate. Benzoate + NADH + H+ + Oxygen <=> (1R,6S)-1,6-Dihydroxycyclohexa-2,4-diene-1-carboxylate + NAD+ (R05621, EC 1.14.12.10). Catalysed by benzoate/toluate 1,2-dioxygenase subunit alpha: benA (BDGL_000466); benzoate/toluate 1,2-dioxygenase subunit beta: benB (BDGL_000465); benzoate/toluate 1,2-dioxygenase reductase component: benC (BDGL_000464).
  (1R,6S)-1,6-Dihydroxycyclohexa-2,4-diene-1-carboxylate => Catechol. (1R,6S)-1,6-Dihydroxycyclohexa-2,4-diene-1-carboxylate + NAD+ <=> Catechol + NADH + CO2 + H+ (R00813, EC 1.3.1.25). Catalysed by dihydroxycyclohexadiene carboxylate dehydrogenase: benD (BDGL_000463).
  Benzoate => (1R,6S)-1,6-Dihydroxycyclohexa-2,4-diene-1-carboxylate. Benzoate + NADPH + H+ + Oxygen <=> (1R,6S)-1,6-Dihydroxycyclohexa-2,4-diene-1-carboxylate + NADP+ (R05622, EC 1.14.12.10). Catalysed by benzoate/toluate 1,2-dioxygenase subunit alpha: benA; benzoate/toluate 1,2-dioxygenase subunit beta: benB; benzoate/toluate 1,2-dioxygenase reductase component: benC.

Compounds on the reference map, across all species:
Pyruvate; Acetyl-CoA; Oxaloacetate; Acetaldehyde; Catechol; Succinyl-CoA; Phenol; 4-Hydroxybenzoate; Benzoate; 2,3-Dihydroxybenzoate; 3,4-Dihydroxybenzoate; Acetoacetyl-CoA; Benzoyl-CoA; Glutaryl-CoA; Hydroquinone; 3-Hydroxybenzoate; 2-Hydroxy-2,4-pentadienoate; 2,5-Dihydroxybenzoate; 2-Hydroxymuconate semialdehyde; 3-Oxoadipate; Crotonoyl-CoA; Pimeloyl-CoA; (S)-3-Hydroxybutanoyl-CoA; 3-Carboxy-cis,cis-muconate; 2-Carboxy-2,5-dihydro-5-oxofuran-2-acetate; Benzene; Resorcinol; 2-Maleylacetate; 3-Oxoadipyl-CoA; Glutaconyl-1-CoA; cis,cis-Muconate; 2-Hydroxymuconate; 4-Methoxybenzoate; Benzene-1,2,4-triol; 4-Hydroxybenzoyl-CoA; gamma-Oxalocrotonate; 2-Oxo-2,3-dihydrofuran-5-acetate; 4-Hydroxy-2-oxopentanoate; 2-Pyrone-4,6-dicarboxylate; 3-Hydroxy-cis,cis-muconate; 4-Oxocyclohexanecarboxylate; cis-1,2-Dihydrobenzene-1,2-diol; 4-Carboxy-4-hydroxy-2-oxoadipate; (1E,3E)-4-Hydroxybuta-1,3-diene-1,2,4-tricarboxylate; trans-4-Hydroxycyclohexanecarboxylate; (1E)-4-Oxobut-1-ene-1,2,4-tricarboxylate; 3-Carboxy-2-hydroxymuconate semialdehyde; 4-Carboxy-2-hydroxymuconate semialdehyde; 3-Carboxy-2,5-dihydro-5-oxofuran-2-acetate; 2-Hydroxy-2-hydropyrone-4,6-dicarboxylate; Parapyruvate; 4-Methylene-2-oxoglutarate; (1R,6S)-1,6-Dihydroxycyclohexa-2,4-diene-1-carboxylate; Cyclohexa-1,5-diene-1-carbonyl-CoA; 2-Aminobenzenesulfonate; 3-Sulfocatechol; 3-Hydroxypimeloyl-CoA; 3-Oxopimeloyl-CoA; 6-Carboxyhex-2-enoyl-CoA; 6-Hydroxycyclohex-1-ene-1-carbonyl-CoA; Cyclohexa-2,5-diene-1-carbonyl-CoA; Cyclohexa-1,4-diene-1-carbonyl-CoA; Cyclohex-1-ene-1-carbonyl-CoA; 2-Hydroxycyclohexane-1-carbonyl-CoA; 2-Oxocyclohexane-1-carbonyl-CoA; 6-Oxocyclohex-1-ene-1-carbonyl-CoA; Cyclohexane-1-carboxylate; Cyclohexane-1-carbonyl-CoA; 5-Carboxy-2-pentenoyl-CoA; (S)-5-Oxo-2,5-dihydrofuran-2-acetate; 3,4-Didehydroadipyl-CoA; 3,4-Didehydroadipyl-CoA semialdehyde; 2,3-Epoxy-2,3-dihydrobenzoyl-CoA; 2,6-Dihydroxybenzoate; cis-4-Hydroxycyclohexane-1-carboxylate; 4-Oxocyclohex-2-ene-1-carboxylate; 4-Oxocyclohex-2,5-dienecarboxylate

The pathway described above: Benzoate degradation - Acinetobacter pittii
KEGG pathway acc00362
Class: Metabolism > Xenobiotics biodegradation and metabolism

Modules complete in this genome:
  Benzene degradation, benzene => catechol (M00548)
  Benzoate degradation, benzoate => catechol / methylbenzoate => methylcatechol (M00551)
  Catechol ortho-cleavage, catechol => 3-oxoadipate (M00568)

Related pathways:
  Glycolysis / Gluconeogenesis; Citrate cycle (TCA cycle); Tyrosine metabolism; Phenylalanine metabolism; Chlorocyclohexane and chlorobenzene degradation; Aminobenzoate degradation; Folate biosynthesis
